EMBL GEMs Aliiglaciecola lipolytica E3: Threonine and Lysine Metabolism
Organism: Aliiglaciecola lipolytica E3
13 reactions and 17 genes.
The model file names no subsystems; reactions are grouped by the subsystem or pathway that their identifiers have in BiGG, VMH, KEGG or MetaCyc, so a group may be only a fragment of its pathway.

1. Aspartate kinase, EC 2.7.2.4
   L-Aspartate + ATP <-> 4-Phospho-L-aspartate + ADP  (cytosol)
   Genes: WP_008842969.1 or WP_008845442.1

2. Aspartate-semialdehyde dehydrogenase, EC 1.2.1.11
   L-Aspartate 4-semialdehyde + NADP+ + Phosphate <-> 4-Phospho-L-aspartate + H+ + NADPH  (cytosol)
   Genes: WP_008843288.1

3. L-allo-threonine dehydrogenase, EC 1.1.1.381
   L-Allo-threonine + NADP+ <-> L-2-Amino-3-oxobutanoate + H+ + NADPH  (cytosol)
   Genes: WP_008844159.1 or WP_008845181.1 or WP_040523745.1

4. Homoserine dehydrogenase (NADPH), EC 1.1.1.3
   L-Homoserine + NADP+ <-> L-Aspartate 4-semialdehyde + H+ + NADPH  (cytosol)
   Genes: WP_008845442.1

5. Dihydrodipicolinate synthase
   L-Aspartate 4-semialdehyde + Pyruvate -> 2,3-Dihydrodipicolinate + H+ + 2 H2O  (cytosol)
   Genes: WP_008844347.1

6. Dihydrodipicolinate reductase (NADPH), EC 1.3.1.26
   2,3-Dihydrodipicolinate + H+ + NADPH -> NADP+ + 2,3,4,5-Tetrahydrodipicolinate  (cytosol)
   Genes: WP_008842749.1

7. Tetrahydrodipicolinate succinylase, EC 2.3.1.117
   H2O + Succinyl-CoA + 2,3,4,5-Tetrahydrodipicolinate -> CoA + N-Succinyl-2-L-amino-6-oxoheptanedioate  (cytosol)
   Genes: WP_008844169.1

8. Succinyldiaminopimelate transaminase, EC 2.6.1.17
   2-Oxoglutarate + N-Succinyl-LL-2,6-diaminoheptanedioate <-> L-Glutamate + N-Succinyl-2-L-amino-6-oxoheptanedioate  (cytosol)
   Genes: WP_008845851.1

9. Homoserine kinase, EC 2.7.1.39
   ATP + L-Homoserine -> ADP + H+ + O-Phospho-L-homoserine  (cytosol)
   Genes: WP_008845443.1

10. Threonine synthase, EC 4.2.3.1
   H2O + O-Phospho-L-homoserine -> Phosphate + L-Threonine  (cytosol)
   Genes: WP_008845444.1

11. Succinyl-diaminopimelate desuccinylase, EC 3.5.1.18
   H2O + N-Succinyl-LL-2,6-diaminoheptanedioate -> LL-2,6-Diaminoheptanedioate + Succinate  (cytosol)
   Genes: WP_008843941.1

12. Diaminopimelate epimerase, EC 5.1.1.7
   LL-2,6-Diaminoheptanedioate <-> Meso-2,6-Diaminoheptanedioate  (cytosol)
   Genes: WP_008845325.1

13. Diaminopimelate decarboxylase, EC 4.1.1.20
   Meso-2,6-Diaminoheptanedioate + H+ -> CO2 + L-Lysine  (cytosol)
   Genes: WP_008842684.1 or WP_008845326.1 or WP_008846689.1